Lipopolysaccharide biosynthesis in Noviherbaspirillum humi

Class: Bacterial outer membrane biogenesis. Proteins placed by automatic annotation (unreviewed entries).

Member: 3-deoxy-8-phosphooctulonate synthase (EC 2.5.1.55). Genes: kdsA (SAMN06265795_10288, A0A239DAY3)
  D-arabinose 5-phosphate + phosphoenolpyruvate + H2O = 3-deoxy-alpha-D-manno-2-octulosonate-8-phosphate + phosphate [RHEA:14053]
